MapMan bin: Polyamine metabolism > spermidine biosynthesis > thermospermine synthase
Species: Cenchrus purpureus
Database: MapMan bin assignment (PLAZA 5.0)
Identifier: 8.2.4
Parent bin: Polyamine metabolism > spermidine biosynthesis

Genes assigned to this bin (3):
- GWHGAORA007983
- GWHGAORA047769
- GWHGAORA047785
